# Various types of N-glycan biosynthesis - Phanerochaete carnosa
KEGG pathway pco00513
Organism: Phanerochaete carnosa (Eukaryotes > Fungi > Basidiomycetes > Agaricomycetes)
Genes are placed on KEGG's reference pathway by orthology. The organism may not use every step.
Class: Metabolism > Glycan biosynthesis and metabolism

## Reactions
(Glc)3 (GlcNAc)2 (Man)9 (PP-Dol)1 + Protein asparagine => Dolichyl diphosphate + (Glc)3 (GlcNAc)2 (Man)9 (Asn)1. Protein asparagine + G00008 <=> Dolichyl diphosphate + G00009 (R05976, EC 2.4.99.18). Catalysed by dolichyl-diphosphooligosaccharide---protein glycosyltransferase: PHACADRAFT_263936; dolichyl-diphosphooligosaccharide---protein glycosyltransferase subunit 1 (ribophorin I): PHACADRAFT_169631; dolichyl-diphosphooligosaccharide---protein glycosyltransferase subunit 2 (ribophorin II): PHACADRAFT_252164; dolichyl-diphosphooligosaccharide---protein glycosyltransferase subunit DAD1/OST2: PHACADRAFT_250174; dolichyl-diphosphooligosaccharide---protein glycosyltransferase subunit 3/6: PHACADRAFT_144077; dolichyl-diphosphooligosaccharide---protein glycosyltransferase subunit DDOST/WBP1: PHACADRAFT_209545.
(GlcNAc)2 (Man)9 (Asn)1 => (GlcNAc)2 (Man)8 (Asn)1. H2O + G00011 <=> D-Mannose + G10694 (R06722, EC 3.2.1.209). Catalysed by endoplasmic reticulum Man9GlcNAc2 1,2-alpha-mannosidase: PHACADRAFT_248627, PHACADRAFT_28202.
(GlcNAc)2 (Man)8 (Asn)1 => (GlcNAc)2 (Man)5 (Asn)1. G10694 + 3 H2O <=> G00012 + 3 D-Mannose (R12479, EC 3.2.1.113). Catalysed by mannosyl-oligosaccharide alpha-1,2-mannosidase: PHACADRAFT_264768, PHACADRAFT_252166.
UDP-N-acetyl-D-glucosamine + N-Acetyl-D-glucosaminyldiphosphodolichol <=> UDP + N,N'-Chitobiosyldiphosphodolichol (R05970, EC 2.4.1.141). Catalysed by beta-1,4-N-acetylglucosaminyltransferase: PHACADRAFT_256328; beta-1,4-N-acetylglucosaminyltransferase: PHACADRAFT_123422.
GDP-D-mannose + N,N'-Chitobiosyldiphosphodolichol <=> GDP + G00003 (R05972, EC 2.4.1.142). Catalysed by beta-1,4-mannosyltransferase: PHACADRAFT_246222.
GDP-D-mannose + G00003 <=> GDP + G00004 (R05973, EC 2.4.1.132). Catalysed by alpha-1,3/alpha-1,6-mannosyltransferase: PHACADRAFT_122257.
G00005 + GDP-D-mannose <=> G10526 + GDP (R06127, EC 2.4.1.131). Catalysed by alpha-1,2-mannosyltransferase: PHACADRAFT_214476, PHACADRAFT_154412.
G10526 + GDP-D-mannose <=> G00006 + GDP (R06128, EC 2.4.1.131). Catalysed by alpha-1,2-mannosyltransferase: PHACADRAFT_214476, PHACADRAFT_154412.
GDP-D-mannose + G00004 <=> GDP + G00005 (R06238, EC 2.4.1.257). Catalysed by alpha-1,3/alpha-1,6-mannosyltransferase: PHACADRAFT_122257.
Dolichyl phosphate D-mannose + G00006 <=> Dolichyl phosphate + G10595 (R06258, EC 2.4.1.258). Catalysed by alpha-1,3-mannosyltransferase: PHACADRAFT_120945.
Dolichyl phosphate D-mannose + G10596 <=> Dolichyl phosphate + G10597 (R06260, EC 2.4.1.260). Catalysed by alpha-1,6-mannosyltransferase: PHACADRAFT_180449, PHACADRAFT_214615.
Dolichyl phosphate D-mannose + G10597 <=> Dolichyl phosphate + G00007 (R06261, EC 2.4.1.261). Catalysed by alpha-1,2-mannosyltransferase: PHACADRAFT_247945.

## Interactions and regulation (reference wiring, genes placed by orthology)
Key: -> activation, -| inhibition, => induced expression, =| repressed expression, --- binding, -+- dissociation, ..> indirect effect, -/- lost interaction, ... state change.
PHACADRAFT_248627 [MAN1B]/PHACADRAFT_28202 [MAN1B] is linked to PHACADRAFT_264768 [MAN1A_C]/PHACADRAFT_252166 [MAN1A_C] (relation type not given)

## Other genes on the map
PHACADRAFT_265478: glycoside hydrolase family 20 protein [K12373; EC 3.2.1.52]
PHACADRAFT_131613: glycoside hydrolase family 20 protein [K12373; EC 3.2.1.52]
PHACADRAFT_173171: glycoside hydrolase family 20 protein [K12373; EC 3.2.1.52]

## Modules complete in this genome
N-glycosylation by oligosaccharyltransferase (M00072)
